Organism: Candidatus Thioglobus autotrophicus, genome GCF_001293165.1 (Gammaproteobacteria); 10 of 11 orthologous groups of one pathway present.

- PrsA, Phosphoribosylpyrophosphate synthetase (COG0462; EC 2.7.6.1): SP60_RS04750 (WP_053951532.1, 320 aa)
  D-ribose 5-phosphate + ATP = 5-phospho-alpha-D-ribose 1-diphosphate + AMP + H(+)
- HisG, ATP phosphoribosyltransferase (COG0040; EC 2.4.2.17): SP60_RS07440 (WP_053952025.1, 205 aa)
  1-(5-phospho-beta-D-ribosyl)-ATP + diphosphate = 5-phospho-alpha-D-ribose 1-diphosphate + ATP
- HisI2, Phosphoribosyl-ATP pyrophosphohydrolase (COG0140; EC 3.6.1.31): SP60_RS05880 (WP_053951738.1, 105 aa)
  1-(5-phospho-beta-D-ribosyl)-ATP + H2O = 1-(5-phospho-beta-D-ribosyl)-5'-AMP + diphosphate + H(+)
- HisI1, Phosphoribosyl-AMP cyclohydrolase (COG0139; EC 3.5.4.19): SP60_RS05885 (WP_053951739.1, 126 aa)
  1-(5-phospho-beta-D-ribosyl)-5'-AMP + H2O = 1-(5-phospho-beta-D-ribosyl)-5-[(5-phospho-beta-D-ribosylamino)methylideneamino]imidazole-4-carboxamide
- HisA, Phosphoribosylformimino-5-aminoimidazole carboxamide ribonucleotide (ProFAR) isomerase (COG0106; EC 5.3.1.16): SP60_RS03225 (WP_053951260.1, 244 aa)
  1-(5-phospho-beta-D-ribosyl)-5-[(5-phospho-beta-D-ribosylamino)methylideneamino]imidazole-4-carboxamide = 5-[(5-phospho-1-deoxy-D-ribulos-1-ylimino)methylamino]-1-(5-phospho-beta-D-ribosyl)imidazole-4-carboxamide
- HisF, Imidazole glycerol-phosphate, synthase subunit (COG0107; EC 4.3.2.10): SP60_RS02325 (WP_053951106.1, 249 aa), SP60_RS04180 (WP_053951431.1, 257 aa)
  5-[(5-phospho-1-deoxy-D-ribulos-1-ylimino)methylamino]-1-(5-phospho-beta-D-ribosyl)imidazole-4-carboxamide + L-glutamine = D-erythro-1-(imidazol-4-yl)glycerol 3-phosphate + 5-amino-1-(5-phospho-beta-D-ribosyl)imidazole-4-carboxamide + L-glutamate + H(+)
- HisH, Imidazole glycerol-phosphate synthase, glutamine amidotransferase subunit (COG0118; EC 4.3.2.10): SP60_RS02320 (WP_082319623.1, 198 aa), SP60_RS03055 (WP_053951232.1, 205 aa)
  5-[(5-phospho-1-deoxy-D-ribulos-1-ylimino)methylamino]-1-(5-phospho-beta-D-ribosyl)imidazole-4-carboxamide + L-glutamine = D-erythro-1-(imidazol-4-yl)glycerol 3-phosphate + 5-amino-1-(5-phospho-beta-D-ribosyl)imidazole-4-carboxamide + L-glutamate + H(+)
- HisB2, Imidazole glycerol-phosphate dehydratase (COG0131; EC 4.2.1.19): SP60_RS03060 (WP_053951233.1, 193 aa)
  D-erythro-1-(imidazol-4-yl)glycerol 3-phosphate = 3-(imidazol-4-yl)-2-oxopropyl phosphate + H2O
- HisB1/GmhB, Histidinol phosphatase, HAD superfamily (COG0241; EC 3.1.3.15): SP60_RS02395 (WP_053951119.1, 177 aa)
  L-histidinol phosphate + H2O = L-histidinol + phosphate
- HisD, Histidinol dehydrogenase (COG0141; EC 1.1.1.23): SP60_RS07435 (WP_053952024.1, 430 aa)
  L-histidinol + 2 NAD(+) + H2O = L-histidine + 2 NADH + 3 H(+)
Not found in this genome: HIS2 (COG1387)

Pathway or system: Histidine biosynthesis.
